Organism: Cucumis sativus
Source: MapMan bin assignment (MapMan store resource 536)

Genes assigned to this bin (8):
csav3_2g012790 csav3_3g012130 csav3_3g012150 csav3_3g021860 csav3_3g021870 csav3_3g022350 csav3_4g037610 csav3_6g003610

MapMan bin: Solute transport > carrier-mediated transport > MFS superfamily > phosphate transporter (PHT1)
Identifier: 24.2.2.6
Parent bin: Solute transport > carrier-mediated transport > MFS superfamily
